DUMP biosynthesis in Acinetobacter colistiniresistens

Class: Pyrimidine metabolism. Proteins placed by automatic annotation (unreviewed entries).

Sub-pathway: dUMP from dCTP (dUTP route)
Step 1 of 2: dCTP deaminase (EC 3.5.4.13). Genes: dcd (F889_01751, N9PLM6)
  dCTP + H2O + H(+) = dUTP + NH4(+) [RHEA:22680]
Step 2 of 2: dUTP diphosphatase (EC 3.6.1.23). Genes: dut (F889_01878, N9R7K1)
  dUTP + H2O = dUMP + diphosphate + H(+) [RHEA:10248]
